Coenzyme A biosynthesis in Devosia epidermidihirudinis

Class: Cofactor biosynthesis. Proteins placed by automatic annotation (unreviewed entries).

Sub-pathway: CoA from (R)-pantothenate
Step 1 of 5: pantothenate kinase (EC 2.7.1.33). Genes: coaA (WH87_02950, A0A0F5QL10)
  (R)-pantothenate + ATP = (R)-4'-phosphopantothenate + ADP + H(+) [RHEA:16373]
Step 4 of 5: pantetheine-phosphate adenylyltransferase (EC 2.7.7.3). Genes: coaD (WH87_04335, A0A0F5QHE4)
  (R)-4'-phosphopantetheine + ATP + H(+) = 3'-dephospho-CoA + diphosphate [RHEA:19801]
Step 5 of 5: dephospho-CoA kinase (EC 2.7.1.24). Genes: coaE (WH87_18565, A0A0F5Q2L4)
  3'-dephospho-CoA + ATP = ADP + CoA + H(+) [RHEA:18245]
